Butanoate metabolism in Paraburkholderia lacunae

Class: Lipid metabolism. Proteins placed by automatic annotation (unreviewed entries).

Member: hydroxybutyrate-dimer hydrolase (EC 3.1.1.22). Genes: DLM46_09295 (A0A370NBV5)
  (3R)-hydroxybutanoate dimer + H2O = 2 (R)-3-hydroxybutanoate + H(+) [RHEA:10172]
